Organism: Clostridium magnum DSM 2767. Proteins placed by automatic annotation (unreviewed entries).

Sub-pathway: UDP-alpha-D-glucuronate from UDP-alpha-D-glucose
Step 1 of 1: UDP-glucose 6-dehydrogenase (EC 1.1.1.22). Genes: ywqF_1 (CLMAG_47160, A0A161WSF7), ywqF_2 (CLMAG_47470, A0A162RDL5)
  UDP-alpha-D-glucose + 2 NAD(+) + H2O = UDP-alpha-D-glucuronate + 2 NADH + 3 H(+) [RHEA:23596]

Pathway: UDP-alpha-D-glucuronate biosynthesis (nucleotide-sugar biosynthesis) in Clostridium magnum DSM 2767.
